EMBL GEMs Desulfotomaculum acetoxidans DSM 771: Alternate Carbon Metabolism
Organism: Desulfotomaculum acetoxidans DSM 771
42 reactions and 45 genes.
The model file names no subsystems; reactions are grouped by the subsystem or pathway that their identifiers have in BiGG, VMH, KEGG or MetaCyc, so a group may be only a fragment of its pathway.

- Methanol + Nicotinamide adenine dinucleotide <=> Formaldehyde + H+ + Nicotinamide adenine dinucleotide - reduced in the cytosol. Alcohol dehydrogenase (methanol) (EC 1.1.1.244), encoded by WP_042317284.1.
- D-Glyceraldehyde + H+ + Nicotinamide adenine dinucleotide - reduced <=> Glycerol + Nicotinamide adenine dinucleotide in the cytosol. Alcohol dehydrogenase (glycerol) (EC 1.1.1.72), encoded by WP_015758409.1.
- Nicotinamide adenine dinucleotide + Butanol <=> Butanal + H+ + Nicotinamide adenine dinucleotide - reduced in the cytosol. Alcohol dehydrogenase (butanol) (EC 1.1.1, 1.1.1.-), encoded by WP_015757277.1 or WP_015758409.1 or WP_042317284.1.
- Butanal + H2O + Nicotinamide adenine dinucleotide => Butyrate (n-C4:0) + 2 H+ + Nicotinamide adenine dinucleotide - reduced in the cytosol. Aldehyde dehydrogenase (butanal, NAD), encoded by WP_015759606.1.
- Butanal + H2O + Ferredoxin (oxidized form 4:2) <=> Butyrate (n-C4:0) + 3 H+ + Ferredoxin (reduced form 4:2) in the cytosol. Butyraldehyde:ferredoxin oxidoreductase, no gene assigned.
- N-Acetyl-D-mannosamine + ATP => N-Acetyl-D-mannosamine 6-phosphate + ADP + H+ in the cytosol. N-acetyl-D-mannosamine kinase (EC 2.7.1.60), no gene assigned.
- N-Acetyl-D-mannosamine 6-phosphate <=> N-Acetyl-D-glucosamine 6-phosphate in the cytosol. N-acetylmannosamine 6-phosphate epimerase (EC 5.1.3.9), no gene assigned.
- D Arabinose <=> D-Ribulose in the cytosol. L-fucose isomerase (EC 5.3.1.3), encoded by WP_015757657.1.
- L-Arabinose <=> L-Ribulose in the cytosol. L-arabinose isomerase (EC 5.3.1.4), no gene assigned.
- ATP + L-Ribulose => ADP + H+ + L-Ribulose 5-phosphate in the cytosol. L-ribulokinase (L-ribulose) (EC 2.7.1.16), no gene assigned.
- L-Ribulose 5-phosphate <=> D-Xylulose 5-phosphate in the cytosol. L-ribulose-phosphate 4-epimerase (EC 5.1.3.4), encoded by WP_015756788.1.
- H2O + Cyclic diguanosine monophosphate => H+ + 5-Phosphoguanylyl(3->5)guanosine in the cytosol. 3,5-cyclic-nucleotide phosphodiesterase, encoded by WP_012813462.1 or WP_015756574.1 or WP_015757227.1 or WP_015757708.1 or WP_015757980.1 or WP_015758526.1 or WP_015758663.1 or WP_015759534.1 or WP_052292918.1 or WP_083773336.1 or WP_087943745.1.
- H2O + Sucrose 6-phosphate => D-Fructose + D-Glucose 6-phosphate in the cytosol. Beta-fructofuranosidase (EC 3.2.1.26), encoded by WP_015758538.1.
- ATP + D-Fructose => ADP + D-Fructose 6-phosphate + H+ in the cytosol. Hexokinase (D-fructose:ATP) (EC 2.7.1.4), encoded by WP_015759314.1.
- D-Mannose 6-phosphate <=> D-Fructose 6-phosphate in the cytosol. Mannose-6-phosphate isomerase (EC 5.3.1.8), encoded by WP_042315868.1 or WP_042316642.1.
- D-Glucose 1-phosphate <=> D-Glucose 6-phosphate in the cytosol. Phosphoglucomutase (EC 5.4.2.5), encoded by WP_015756244.1 or WP_015756507.1 or WP_015759302.1 or WP_015759450.1.
- Galactitol 1-phosphate + Nicotinamide adenine dinucleotide <=> H+ + Nicotinamide adenine dinucleotide - reduced + D-Tagatose 6-phosphate in the cytosol. Galactitol-1-phosphate dehydrogenase (EC 1.1.1.251, 1.1.1.), no gene assigned.
- ATP + D-Tagatose 6-phosphate => ADP + H+ + D-Tagatose 1,6-biphosphate in the cytosol. Phosphofructokinase (EC 2.7.1.56), encoded by WP_015756440.1.
- D-Tagatose 1,6-biphosphate <=> Dihydroxyacetone phosphate + Glyceraldehyde 3-phosphate in the cytosol. Tagatose-bisphosphate aldolase (EC 4.1.2.40), no gene assigned.
- (3S)-3-Hydroxyadipyl-CoA + Nicotinamide adenine dinucleotide <=> H+ + Nicotinamide adenine dinucleotide - reduced + 3-Oxoadipyl-CoA in the cytosol. 3-hydroxyadipyl-CoA dehydrogenase (NAD+) (EC 1.1.1.35), no gene assigned.
- ATP + D-Mannose => ADP + H+ + D-Mannose 6-phosphate in the cytosol. Hexokinase (D-mannose:ATP) (EC 2.7.1.7), encoded by WP_015759314.1.
- D-Mannose 1-phosphate <=> D-Mannose 6-phosphate in the cytosol. Phosphomannomutase (EC 5.4.2.8), encoded by WP_015756507.1 or WP_015759450.1 or WP_042316642.1.
- H+ + Hydroxypyruvate + Nicotinamide adenine dinucleotide - reduced => (R)-Glycerate + Nicotinamide adenine dinucleotide in the cytosol. Hydroxypyruvate reductase (NADH) (EC 1.1.1.81), encoded by WP_015759672.1.
- Myo-Inositol + Nicotinamide adenine dinucleotide phosphate <=> H+ + Nicotinamide adenine dinucleotide phosphate - reduced + 2-Inosose in the cytosol. Ketoinositol reductase, no gene assigned.
- H2O + L-Lactaldehyde + Nicotinamide adenine dinucleotide => 2 H+ + L-Lactate + Nicotinamide adenine dinucleotide - reduced in the cytosol. Lactaldehyde dehydrogenase (EC 1.2.1.22), encoded by WP_015759606.1.
- Methylisocitrate <=> Pyruvate + Succinate in the cytosol. Methylisocitrate lyase (EC 4.1.3.30), no gene assigned.
- Succinyl-CoA => (R)-Methylmalonyl-CoA in the cytosol. Methylmalonyl-CoA mutase (EC 5.4.99.2), encoded by WP_015757455.1 and WP_015757456.1.
- (R)-Methylmalonyl-CoA <=> (S)-Methylmalonyl-CoA in the cytosol. Methylmalonyl-CoA epimerase (EC 5.1.99.1), encoded by WP_083773384.1.
- H+ + (S)-Methylmalonyl-CoA => CO2 + Propanoyl-CoA in the cytosol. Methylmalonyl-CoA decarboxylase (EC 4.1.1.9), no gene assigned.
- H2O + Oxaloacetate + Propanoyl-CoA => 2-Methylcitrate + Coenzyme A + H+ in the cytosol. 2-methylcitrate synthase (EC 2.3.3.5), encoded by WP_015757529.1.
- Phosphate + Propanoyl-CoA => Coenzyme A + Propanoyl phosphate in the cytosol. Phosphate acetyltransferase (EC 2.3.1.8), encoded by WP_015756771.1.
- ADP + Propanoyl phosphate <=> ATP + Propionate (n-C3:0) in the cytosol. Propionate kinase (EC 2.7.2.15), encoded by WP_015756770.1.
- ATP + Coenzyme A + Propionate (n-C3:0) => ADP + Phosphate + Propanoyl-CoA in the cytosol. Acetate-CoA ligase (ADP-forming) (EC 6.2.1.13), no gene assigned.
- ATP + Coenzyme A + Phenylacetic acid => AMP + Phenylacetyl-CoA + Diphosphate in the cytosol. Phenylacetate-CoA ligase (EC 6.2.1.30), encoded by WP_012813458.1 or WP_015756976.1 or WP_015758847.1.
- 2-Phosphoglycolate + H2O => Glycolate + Phosphate in the cytosol. Phosphoglycolate phosphatase (EC 3.1.3.18), encoded by WP_015757770.1.
- Glycolate + Menaquinone 8 => Glyoxylate + Menaquinol 8 in the cytosol. Glycolate oxidase, encoded by WP_015756591.1 and WP_015756592.1.
- Alpha-D-Ribose 1-phosphate <=> Alpha-D-Ribose 5-phosphate in the cytosol. Phosphopentomutase (EC 5.4.2, 5.4.2.2, 5.4.2.7), encoded by WP_015756507.1 or WP_015757586.1 or WP_015759450.1.
- 2-Deoxy-D-ribose 1-phosphate <=> 2-Deoxy-D-ribose 5-phosphate in the cytosol. Phosphopentomutase 2 (deoxyribose) (EC 5.4.2.7), encoded by WP_015757586.1.
- 2-Deoxy-D-ribose 5-phosphate => Acetaldehyde + Glyceraldehyde 3-phosphate in the cytosol. Deoxyribose-phosphate aldolase (EC 4.1.2.4), encoded by WP_015756400.1.
- Acetaldehyde + H2O + Nicotinamide adenine dinucleotide => Acetate + 2 H+ + Nicotinamide adenine dinucleotide - reduced in the cytosol. Aldehyde dehydrogenase (acetaldehyde, NAD) (EC 1.2.1.5), encoded by WP_015759606.1.
- H2O + Sucrose => D-Fructose + D-Glucose in the cytosol. Sucrose hydrolyzing enzyme (EC 3.2.1.48), encoded by WP_015758538.1.
- UDPglucose <=> UDPgalactose in the cytosol. UDPglucose 4-epimerase (EC 5.1.3.2), encoded by WP_015758309.1 or WP_015758313.1 or WP_015759410.1 or WP_015759641.1.

Genes: WP_042317284.1, WP_015758409.1, WP_015757277.1, WP_015759606.1, WP_015757657.1, WP_012813462.1, WP_015756574.1, WP_015757227.1, WP_015757708.1, WP_015757980.1, WP_015758526.1, WP_015758663.1, WP_015759534.1, WP_052292918.1, WP_083773336.1, WP_087943745.1, WP_015756400.1, WP_015758538.1, WP_015756591.1, WP_015756592.1, WP_015759314.1, WP_015759672.1, WP_042315868.1, WP_042316642.1, WP_015757529.1, WP_083773384.1, WP_015757455.1, WP_015757456.1, WP_012813458.1, WP_015756976.1, WP_015758847.1, WP_015756440.1, WP_015757770.1, WP_015756244.1, WP_015756507.1, WP_015759302.1, WP_015759450.1, WP_015756770.1, WP_015757586.1, WP_015756771.1, WP_015756788.1, WP_015758309.1, WP_015758313.1, WP_015759410.1, WP_015759641.1